Gut microbiome atlas model msp_0631: Alanine, aspartate and glutamate metabolism
Organism: unclassified Clostridiales 5 (metagenomic species pangenome msp_0631)
16 reactions.
The model file names no subsystems; reactions are grouped by the subsystem or pathway that their identifiers have in BiGG, VMH, KEGG or MetaCyc, so a group may be only a fragment of its pathway.

reaction | equation | compartment | EC | gene rule | PMID
rxn00184: L-Glutamate:NADP+ oxidoreductase (deaminating) | NADPH + NH3 + 2-Oxoglutarate + H+ -> H2O + NADP + L-Glutamate | cytosol | 1.4.1.3, 1.4.1.4 | - | -
rxn00187: L-Glutamate:ammonia ligase (ADP-forming) | ATP + NH3 + L-Glutamate -> ADP + Phosphate + L-Glutamine + H+ | cytosol | 6.3.1.2 | - | -
rxn00189: L-Glutamine amidohydrolase | H2O + L-Glutamine -> NH3 + L-Glutamate | cytosol | 3.5.1.2, 3.5.1.38, 6.3.5.5 | - | -
rxn00191: L-Alanine:2-oxoglutarate aminotransferase | 2-Oxoglutarate + L-Alanine <-> Pyruvate + L-Glutamate | cytosol | 2.6.1.2 | - | -
rxn00272: L-Alanine:glyoxylate aminotransferase | L-Alanine + Glyoxalate <-> Pyruvate + Glycine | cytosol | 2.6.1.44 | - | -
rxn00278: L-Alanine:NAD+ oxidoreductase (deaminating) | NADH + NH3 + Pyruvate + H+ -> H2O + NAD + L-Alanine | cytosol | 1.4.1.1 | - | -
rxn00194: L-Glutamate 1-carboxy-lyase | L-Glutamate + H+ -> CO2 + GABA | cytosol | 4.1.1.15, 4.1.1.19 | - | -
rxn01204: 4-Aminobutanoate:2-oxoglutarate aminotransferase | 2-Oxoglutarate + GABA <-> L-Glutamate + 4-Oxobutanoate | cytosol | 2.6.1.19 | - | -
rxn00260: L-Aspartate:2-oxoglutarate aminotransferase | 2-Oxoglutarate + L-Aspartate <-> L-Glutamate + Oxaloacetate | cytosol | 2.6.1.1 | - | -
rxn00416: L-aspartate:L-glutamine amido-ligase (AMP-forming) | H2O + ATP + L-Aspartate + L-Glutamine -> PPi + AMP + L-Glutamate + L-Asparagine | cytosol | 6.3.5.4 | - | -
rxn00342: L-Asparagine amidohydrolase | H2O + L-Asparagine -> NH3 + L-Aspartate | cytosol | 3.5.1.1, 3.5.1.38 | - | -
rxn00262: L-Aspartic acid:oxygen oxidoreductase (deaminating) | H2O + O2 + L-Aspartate -> NH3 + H2O2 + Oxaloacetate | cytosol | 1.4.3.2, 1.4.3.16 | - | -
rxn00340: L-Aspartate:ammonia ligase (AMP-forming) | ATP + NH3 + L-Aspartate -> PPi + AMP + L-Asparagine | cytosol | 6.3.1.1 | - | -
rxn00347: L-Aspartate ammonia-lyase | L-Aspartate -> NH3 + Fumarate | cytosol | 3.5.1.38, 4.3.1.1 | - | -
rxn01434: L-Citrulline:L-aspartate ligase (AMP-forming) | ATP + L-Aspartate + Citrulline <-> PPi + AMP + L-Argininosuccinate | cytosol | 6.3.4.5 | - | -
rxn00555: L-Glutamine:D-fructose-6-phosphate aminotransferase (hexose | L-Glutamine + D-fructose-6-phosphate -> L-Glutamate + D-Glucosamine phosphate | cytosol | 2.6.1.16 | - | -